Path2Models BMID000000142483: Tryptophan metabolism
Organism: Torulaspora delbrueckii
22 reactions and 18 genes.
The model assigns no subsystems; reactions are grouped by the KEGG pathway of their KEGG reaction, so a group may be only a fragment of its pathway. Arrows are two-way because the pipeline did not curate directions.

1. Acetyl-CoA:acetyl-CoA C-acetyltransferase, EC 2.3.1.16, 2.3.1.9
   CoA + acetoacetyl-CoA(4-) <=> 2 acetyl-CoA(4-)  (intracellular)
   Genes: ERG10
   KEGG R00238

2. R02670, EC 1.11.1.21, 1.11.1.6
   2 H(+) + 2 hydrogen peroxide + 2 superoxide + Cinnavalininate <=> 2 3-hydroxyanthranilate + 4 dioxygen  (intracellular)
   Genes: TDEL0B00100 or CTA1 or CTT1
   KEGG R02670

3. 3-Hydroxyanthranilate:oxygen 3,4-oxidoreductase (decyclizing), EC 1.13.11.6
   H(+) + cis,cis-2-amino-3-(3-oxoprop-1-enyl)but-2-enedioate <=> 3-hydroxyanthranilate + dioxygen  (intracellular)
   Genes: BNA1
   KEGG R02665

4. 3-Hydroxy-L-kynurenine hydrolase, EC 3.7.1.3
   H2O + 3-hydroxy-L-kynurenine zwitterion <=> H(+) + L-alanine zwitterion + 3-hydroxyanthranilate  (intracellular)
   Genes: BNA5
   KEGG R02668

5. Formylkynurenine hydrolase, EC 3.7.1.3
   H(+) + N-formylanthranilate + L-alanine zwitterion <=> N-formyl-L-kynurenine zwitterion + H2O  (intracellular)
   Genes: BNA5
   KEGG R03936

6. L-tryptophan:oxygen 2,3-oxidoreductase (decyclizing), EC 1.13.11.11, 1.13.11.52
   dioxygen + L-tryptophan zwitterion <=> N-formyl-L-kynurenine zwitterion  (intracellular)
   Genes: BNA2
   KEGG R00678

7. L-Kynurenine hydrolase, EC 3.7.1.3
   H2O + L-kynurenine zwitterion <=> H(+) + anthranilate + L-alanine zwitterion  (intracellular)
   Genes: BNA5
   KEGG R00987

8. RXN-10139.c, EC 2.6.1.-, 2.6.1.99
   pyruvate + L-tryptophan zwitterion <=> 3-(indol-3-yl)pyruvate + L-alanine zwitterion  (intracellular)
   Genes: ARO8
   KEGG R10180

9. L-Tryptophan:2-oxoglutarate aminotransferase, EC 2.6.1.27
   2-oxoglutarate + L-tryptophan zwitterion <=> 3-(indol-3-yl)pyruvate + L-glutamate  (intracellular)
   Genes: ARO8
   KEGG R00684

10. 5-Hydroxy-L-tryptophan:2-oxoglutarate aminotransferase, EC 2.6.1.27
   2-oxoglutarate + 5-hydroxy-L-tryptophan zwitterion <=> L-glutamate + 5-Hydroxyindolepyruvate  (intracellular)
   Genes: ARO8
   KEGG R02700

11. 3-Hydroxy-L-kynurenine:2-oxoglutarate aminotransferase, EC 2.6.1.7
   2-oxoglutarate + 3-hydroxy-L-kynurenine zwitterion <=> 4-(2-amino-3-hydroxyphenyl)-2,4-dioxobutanoate + L-glutamate  (intracellular)
   Genes: BNA3
   KEGG R04171

12. L-Kynurenine:2-oxoglutarate aminotransferase, EC 2.6.1.7
   2-oxoglutarate + L-kynurenine zwitterion <=> 4-(2-aminophenyl)-2,4-dioxobutanoate + L-glutamate  (intracellular)
   Genes: BNA3
   KEGG R01956

13. L-Tryptophan:oxygen oxidoreductase (deaminating), EC 1.4.3.2
   H2O + dioxygen + L-tryptophan zwitterion <=> NH4(+) + hydrogen peroxide + 3-(indol-3-yl)pyruvate  (intracellular)
   Genes: ARO8
   KEGG R00677

14. Indole-3-acetamide amidohydrolase, EC 3.5.1.4
   H2O + indole-3-acetamide <=> NH4(+) + indole-3-acetate  (intracellular)
   Genes: TDEL0A08060 or AMD2 or TDEL0D03240 or TDEL0G00170
   KEGG R03096

15. Indole-3-acetaldehyde:NAD+ oxidoreductase, EC 1.2.1.3
   H2O + indole-3-acetaldehyde + NAD(+) <=> 2 H(+) + NADH(2-) + indole-3-acetate  (intracellular)
   Genes: ALD6 or ALD5 or ALD4
   KEGG R02678

16. 2-oxoadipate dehydrogenase complex, EC 1.2.1.52, 1.2.4.2, 1.8.1.4, 2.3.1.61
   CoA + 2-oxoadipate(2-) + NAD(+) <=> NADH(2-) + CO(2) + glutaryl-CoA(5-)  (intracellular)
   Genes: KGD1
   KEGG R01933

17. 5-Hydroxyindoleacetaldehyde:NAD+ oxidoreductase, EC 1.2.1.3
   2 H(+) + NADH(2-) + (5-hydroxyindol-3-yl)acetate <=> (5-hydroxyindol-3-yl)acetaldehyde + H2O + NAD(+)  (intracellular)
   Genes: ALD6 or ALD5 or ALD4
   KEGG R04903

18. 5-hydroxyindoleacetaldehyde:oxygen oxidoreductase, EC 1.2.3.1
   H(+) + (5-hydroxyindol-3-yl)acetate + hydrogen peroxide <=> (5-hydroxyindol-3-yl)acetaldehyde + H2O + dioxygen  (intracellular)
   Genes: ALD6 or ALD5 or ALD4
   KEGG R04904

19. melatonin:oxygen 2,3-dioxygenase (indole-decyclizing), EC 1.13.11.42, 1.13.11.52
   melatonin + dioxygen <=> N1-acetyl-N2-formyl-5-methoxykynuramine  (intracellular)
   Genes: BNA2
   KEGG R03628

20. 5-hydroxytryptamine:oxygen 2,3-dioxygenase (indole-decyclizing), EC 1.13.11.42, 1.13.11.52
   Formyl-5-hydroxykynurenamine <=> serotonin + dioxygen  (intracellular)
   Genes: BNA2
   KEGG R02909

21. 5-hydroxy-L-tryptophan:oxygen 2,3-dioxygenase (indole-decyclizing), EC 1.13.11.42, 1.13.11.52
   dioxygen + 5-hydroxy-L-tryptophan zwitterion <=> 5-hydroxy-N-formylkynurenine  (intracellular)
   Genes: BNA2
   KEGG R02702

22. L-Kynurenine,NADPH:oxygen oxidoreductase (3-hydroxylating), EC 1.14.13.9
   H2O + NADP(+) + 3-hydroxy-L-kynurenine zwitterion <=> H(+) + L-kynurenine zwitterion + dioxygen + NADPH  (intracellular)
   Genes: BNA4
   KEGG R01960